MapMan bin: Protein modification > phosphorylation > protein tyrosine phosphatase (PTP) superfamily > PTP phosphatase (LMW)
Species: Allium sativum
Database: MapMan bin assignment (PLAZA 5.0)
Identifier: 18.4.24.2
Parent bin: Protein modification > phosphorylation > protein tyrosine phosphatase (PTP) superfamily

Genes assigned to this bin (1):
- Asa1G01578
